One subsystem of EMBL GEMs Clostridium carboxidivorans P7, a genome-scale metabolic model of Clostridium carboxidivorans P7: 4 reactions and 4 genes.
The model file names no subsystems; reactions are grouped by the subsystem or pathway that their identifiers have in BiGG, VMH, KEGG or MetaCyc, so a group may be only a fragment of its pathway.

1. Adenylate kinase (Inorganic triphosphate), EC 2.7.4.3
   AMP + Inorganic triphosphate <=> ADP + Diphosphate  (cytosol)
   Genes: WP_007062391.1

2. CMP deaminase, EC 3.5.4.12
   CMP + H+ + H2O => Ammonium + UMP  (cytosol)
   Genes: WP_007061640.1

3. CTP synthase  NH3, EC 6.3.4.2
   ATP + Ammonium + UTP => ADP + CTP + 2 H+ + Phosphate  (cytosol)
   Genes: WP_007061655.1

4. 5-Methylcytosine aminohydrolase, EC 3.5.4.1
   H+ + H2O + 5-Methylcytosine <=> Ammonium + Thymine  (cytosol)
   Genes: WP_007062880.1

Genes: WP_007062391.1, WP_007061640.1, WP_007061655.1, WP_007062880.1

Subsystem: Nucleotide Metabolism